L-threonine biosynthesis in Paraburkholderia franconis

Class: Amino-acid biosynthesis. Proteins placed by automatic annotation (unreviewed entries).

Sub-pathway: L-threonine from L-aspartate
Step 1 of 5: aspartate kinase (EC 2.7.2.4). Genes: GCT13_10230 (A0A7X1N978)
  L-aspartate + ATP = 4-phospho-L-aspartate + ADP [RHEA:23776]
Step 2 of 5: aspartate-semialdehyde dehydrogenase (EC 1.2.1.11). Genes: asd (GCT13_13835, A0A7X1N9S1)
  L-aspartate 4-semialdehyde + phosphate + NADP(+) = 4-phospho-L-aspartate + NADPH + H(+) [RHEA:24284]
Step 4 of 5: homoserine kinase (EC 2.7.1.39). Genes: thrB (GCT13_13615, A0A7X1NAI3), thrB (GCT13_45995, A0A7X1NKY3)
  L-homoserine + ATP = O-phospho-L-homoserine + ADP + H(+) [RHEA:13985]
Step 5 of 5: threonine synthase (EC 4.2.3.1). Genes: GCT13_16260 (A0A7X1NAL7)
  O-phospho-L-homoserine + H2O = L-threonine + phosphate [RHEA:10840]

Not placed at a step:
Other members. Genes: GCT13_16255 (A0A7X1NAT8)
